Photosynthesis > photophosphorylation > photosystem II > PS-II complex > component PsbTc
Setaria italica, MapMan bin assignment (PLAZA 5.0)

Identifier: 1.1.1.2.9
Parent bin: Photosynthesis > photophosphorylation > photosystem II > PS-II complex

Genes assigned to this bin (1):
- Seita.J014100
